# Virion - Ebolavirus, Lyssavirus and Morbillivirus - Gavia stellata (red-throated loon)
KEGG pathway gste03265
Organism: Gavia stellata (red-throated loon) (Eukaryotes > Animals > Birds > other Neoaves)
Projected from a reference pathway through KEGG orthologs, so not all of it need apply to this organism.
Only part of this genome's gene assignments is listed here.
Class: Genetic Information Processing > Information processing in viruses

Genes:
* CHRNA1 (104257383): acetylcholine receptor subunit alpha [K04803]
* NCAM1 (104258783): neural cell adhesion molecule [K06491]
* 104256257: hepatic lectin-like [K06563]
* NPC1 (104250495): Niemann-Pick C1 protein [K12385]
